Glycerolipid metabolism - Sinorhizobium sojae
KEGG pathway esj00561
Organism: Sinorhizobium sojae (Prokaryotes > Bacteria > Alphaproteobacteria > Sinorhizobium)
Projected from a reference pathway through KEGG orthologs, so not all of it need apply to this organism.
Class: Metabolism > Lipid metabolism

## Reactions
- 1-Acyl-sn-glycerol 3-phosphate => Phosphatidate. Phosphatidate + CoA <=> 1-Acyl-sn-glycerol 3-phosphate + Acyl-CoA (R02241, EC 2.3.1.51). Catalysed by 1-acyl-sn-glycerol-3-phosphate acyltransferase: SJ05684_c26750.
- UDP-glucose => UDP-6-sulfoquinovose. UDP-glucose + Sulfite <=> UDP-6-sulfoquinovose + H2O (R05775, EC 3.13.1.1). Catalysed by UDP-sulfoquinovose synthase: SJ05684_c27620.
- Glycerol => sn-Glycerol 3-phosphate. ATP + Glycerol <=> ADP + sn-Glycerol 3-phosphate (R00847, EC 2.7.1.30). Catalysed by glycerol kinase: SJ05684_c24640, SJ05684_b54210.
- Acyl phosphate + sn-Glycerol 3-phosphate => 1-Acyl-sn-glycerol 3-phosphate. Acyl phosphate + sn-Glycerol 3-phosphate <=> 1-Acyl-sn-glycerol 3-phosphate + Orthophosphate (R12241, EC 2.3.1.275). Catalysed by acyl phosphate:glycerol-3-phosphate acyltransferase: SJ05684_c09680.
- 1,2-Diacyl-sn-glycerol => Phosphatidate. ATP + 1,2-Diacyl-sn-glycerol <=> ADP + Phosphatidate (R02240, EC 2.7.1.107). Catalysed by diacylglycerol kinase (ATP): SJ05684_c18250.
- Digalactosyl-diacylglycerol => 1,2-Diacyl-3-beta-D-galactosyl-sn-glycerol. Digalactosyl-diacylglycerol + H2O <=> 1,2-Diacyl-3-beta-D-galactosyl-sn-glycerol + D-Galactose (R04470, EC 3.2.1.22). Catalysed by alpha-galactosidase: SJ05684_b42590, SJ05684_b42640.
- Glycerone => Glycerone phosphate. Phosphoenolpyruvate + Glycerone <=> Pyruvate + Glycerone phosphate (R01012, EC 2.7.1.121). Catalysed by phosphoenolpyruvate---glycerone phosphotransferase subunit DhaK: SJ05684_b53040; phosphoenolpyruvate---glycerone phosphotransferase subunit DhaL: SJ05684_b53090; phosphoenolpyruvate---glycerone phosphotransferase subunit DhaM: SJ05684_b53080.
- D-Glyceraldehyde <=> D-Glycerate. D-Glyceraldehyde + NAD+ + H2O <=> D-Glycerate + NADH + H+ (R01752, EC 1.2.1.3). Catalysed by aldehyde dehydrogenase (NAD+): SJ05684_b46980, SJ05684_b54640, SJ05684_c25990, SJ05684_b49400.
- D-Glycerate => 2-Phospho-D-glycerate. D-Glycerate + ATP <=> 2-Phospho-D-glycerate + ADP (R08572, EC 2.7.1.165). Catalysed by glycerate 2-kinase: SJ05684_c11200, SJ05684_b44530, SJ05684_c33200.
- Glycerol <=> D-Glyceraldehyde. Glycerol + NADP+ <=> D-Glyceraldehyde + NADPH + H+ (R01041, EC 1.1.1.2). Catalysed by alcohol dehydrogenase (NADP+): SJ05684_c27050.
- Acyl-[acyl-carrier protein] => Acyl phosphate. Acyl-[acyl-carrier protein] + Orthophosphate <=> Acyl phosphate + Acyl-carrier protein (R12240, EC 2.3.1.274). Catalysed by phosphate acyltransferase: SJ05684_c08720.
